Organism: Chlamydomonas reinhardtii
Source: MapMan bin assignment (PLAZA 5.0)

Genes assigned to this bin (1):
- CHLRE_09g406800v5 (uncharacterized protein)

MapMan bin: Protein modification > targeting peptide maturation > endomembrane system > SPC endoplasmic signal peptidase complex > catalytic component SEC11
Identifier: 18.11.1.1.1
Parent bin: Protein modification > targeting peptide maturation > endomembrane system > SPC endoplasmic signal peptidase complex
